Glycosaminoglycan biosynthesis - chondroitin sulfate / dermatan sulfate - Xiphias gladius (swordfish)
KEGG pathway xgl00532
Organism: Xiphias gladius (swordfish) (Eukaryotes > Animals > Fishes > other Teleostei)
Genes are placed on KEGG's reference pathway by orthology. The organism may not use every step.
Class: Metabolism > Glycan biosynthesis and metabolism

Glycosaminoglycan biosynthesis, linkage tetrasaccharide (module M00057, complete in this genome)
Step 1: [Protein]-L-serine => (Xyl)1 (Ser)1. UDP-D-xylose + [Protein]-L-serine <=> UDP + G00154 (R05925, EC 2.4.2.26). Catalysed by protein xylosyltransferase: 120788188.
Step 2: (Xyl)1 (Ser)1 => (Gal)1 (Xyl)1 (Ser)1. UDP-D-galactose + G00154 <=> UDP + G00155 (R05926, EC 2.4.1.133). Catalysed by xylosylprotein 4-beta-galactosyltransferase: b4galt7 (120785489).
Step 3: (Gal)1 (Xyl)1 (Ser)1 => (Gal)2 (Xyl)1 (Ser)1. UDP-D-galactose + G00155 <=> UDP + G00156 (R05927, EC 2.4.1.134). Catalysed by galactosylxylosylprotein 3-beta-galactosyltransferase: b3galt6 (120807316).
Step 4: (Gal)2 (Xyl)1 (Ser)1 => (Gal)2 (GlcA)1 (Xyl)1 (Ser)1. UDP-D-glucuronate + G00156 <=> UDP + G00157 (R05928, EC 2.4.1.135). Catalysed by galactosylgalactosylxylosylprotein 3-beta-glucuronosyltransferase 3: b3gat3 (120797325).

Glycosaminoglycan biosynthesis, chondroitin sulfate backbone (module M00058, complete in this genome)
Step 1: (Gal)2 (GlcA)1 (Xyl)1 (Ser)1 => (Gal)2 (GalNAc)1 (GlcA)1 (Xyl)1 (Ser)1. UDP-N-acetyl-D-galactosamine + G00157 <=> UDP + G00158 (R05929, EC 2.4.1.174). Catalysed by chondroitin sulfate N-acetylgalactosaminyltransferase 1/2: csgalnact2 (120796223), 120805287, csgalnact1a (120806778).
Step 2: (Gal)2 (GalNAc)1 (GlcA)1 (Xyl)1 (Ser)1 => (Gal)2 (GalNAc)1 (GlcA)2 (Xyl)1 (Ser)1. UDP-D-glucuronate + G00158 <=> UDP + G00159 (R05931, EC 2.4.1.226). Catalysed by chondroitin polymerizing factor: chpfa (120801753); chondroitin polymerizing factor 2: chpf2 (120790257); chondroitin sulfate synthase: chsy3 (120787522), chsy1 (120796387).
Step 3: (Gal)2 (GalNAc)1 (GlcA)2 (Xyl)1 (Ser)1 => (Gal)2 (GalNAc)2 (GlcA)2 (Xyl)1 (Ser)1. UDP-N-acetyl-D-galactosamine + G00159 <=> UDP + G00160 (R05932, EC 2.4.1.175). Catalysed by chondroitin polymerizing factor: chpfa; chondroitin sulfate synthase: chsy3, chsy1.

Further reactions
  Chondroitin <=> Dermatan (R04104, EC 5.1.3.19). Catalysed by chondroitin-glucuronate 5-epimerase: dse (120788902), 120790224.

Other genes on the map
  chst11 (120803275): chondroitin 4-sulfotransferase 11 [K01017; EC 2.8.2.5]
  120804392: chondroitin 4-sulfotransferase 11 [K01017; EC 2.8.2.5]
  chst13 (120806930): chondroitin 4-sulfotransferase 11 [K01017; EC 2.8.2.5]
  chst3b (120794216): chondroitin 6-sulfotransferase 3 [K01020; EC 2.8.2.17]
  chst3a (120796046): chondroitin 6-sulfotransferase 3 [K01020; EC 2.8.2.17]
  usta (120789484): dermatan/chondrotin sulfate uronyl 2-O-sulfotransferase UST [K03193; EC 2.8.2.-]
  chst7 (120791213): chondroitin 6-sulfotransferase 7 [K04743; EC 2.8.2.17]
  chst14 (120790988): dermatan 4-sulfotransferase 1 [K08105; EC 2.8.2.35]

Modules complete in this genome
  Glycosaminoglycan biosynthesis, linkage tetrasaccharide (M00057)
  Glycosaminoglycan biosynthesis, chondroitin sulfate backbone (M00058)
